# Biosynthesis of various antibiotics - Corallococcus exiguus
KEGG pathway cexi00998
Organism: Corallococcus exiguus (Prokaryotes > Bacteria > Myxococcota > Corallococcus)
Derived from the reference map by orthology, which does not show that the pathway is active here.
Class: Metabolism > Biosynthesis of other secondary metabolites

Reactions
* Anthraniloyl-CoA => 2-Methylquinolin-4-ol. Anthraniloyl-CoA + 2 Malonyl-CoA <=> 2-Methylquinolin-4-ol + 3 CO2 + 3 CoA (R12049, EC 2.3.1.-). Catalysed by acyl carrier protein: acpP (ACN6A2_03560), ACN6A2_22040, ACN6A2_29200, ACN6A2_29205.
* O-Phospho-L-serine => N-[(2S)-2-Amino-2-carboxyethyl]-L-glutamate. O-Phospho-L-serine + L-Glutamate <=> N-[(2S)-2-Amino-2-carboxyethyl]-L-glutamate + Orthophosphate (R11705, EC 2.5.1.140). Catalysed by N-(2-amino-2-carboxyethyl)-L-glutamate synthase: sbnA (ACN6A2_40850).
